Geobacillus sp. YF-1

Carbohydrate-active enzymes of this genome, by CAZy family (locus or protein name [GenBank protein]).
Taxonomy ID: 3457480
Lineage: cellular organisms; Bacteria; Bacillati; Bacillota; Bacilli; Caryophanales; Anoxybacillaceae; Geobacillus; unclassified Geobacillus
Glycoside Hydrolases (GH) in 19 proteins; GlycosylTransferases (GT) in 22 proteins; Carbohydrate Esterases (CE) in 6 proteins; Carbohydrate-Binding Modules (CBM) in 13 proteins

GH1 (1): ACTVIM_11230 [YAF83635.1]
GH2 (1): ACTVIM_10275 [YAF83459.1]
GH3 (1): ACTVIM_16285 (NagZ) [YAF84540.1]
GH4 (1): ACTVIM_15910 [YAF84475.1]
GH13 (4): ACTVIM_03085 [YAF85217.1]; ACTVIM_03545 [YAF85299.1]; ACTVIM_08500 (TreC) [YAF86176.1]; ACTVIM_15675 (AmyS) (fragment) [YAF84432.1]
GH23 (1): ACTVIM_04240 [YAF85416.1]
GH36 (1): ACTVIM_10325 [YAF83466.1]
GH42 (2): ACTVIM_10295 [YAF83463.1]; ACTVIM_04470 [YAF85458.1]
GH127 (1): ACTVIM_09170 [YAF83260.1]
GH130 (1): ACTVIM_16235 [YAF86374.1]
GH170 (1): ACTVIM_09540 [YAF83330.1]
GT2 (6): ACTVIM_16865 [YAF86378.1]; ACTVIM_07390 [YAF85989.1]; ACTVIM_15335 [YAF84368.1]; ACTVIM_09755 [YAF83369.1]; ACTVIM_05045 [YAF86250.1]; ACTVIM_12940 [YAF83947.1]
GT4 (4): ACTVIM_15565 [YAF84411.1]; ACTVIM_02050 [YAF85042.1]; ACTVIM_10470 (BshA) [YAF83493.1]; ACTVIM_15575 [YAF84413.1]
GT8 (1): ACTVIM_02565 [YAF85141.1]
GT28 (2): ACTVIM_01215 [YAF84903.1]; ACTVIM_01195 [YAF84899.1]
GT51 (3): ACTVIM_13600 [YAF84072.1]; ACTVIM_10405 [YAF83481.1]; ACTVIM_16675 [YAF84615.1]
GT108 (1): ACTVIM_16205 [YAF84526.1]
GT119 (3): ACTVIM_05245 (FtsW) [YAF85605.1]; ACTVIM_05455 (SpovE) [YAF85643.1]; ACTVIM_04275 [YAF85423.1]
GT132 (1): ACTVIM_15585 [YAF84415.1]
GTnc (1): ACTVIM_15580 [YAF84414.1]
CE4 (4): ACTVIM_06195 [YAF85777.1]; ACTVIM_02420 (PdaA) [YAF85115.1]; ACTVIM_00850 (PdaB) [YAF84847.1]; ACTVIM_01205 [YAF84901.1]
CE9 (1): ACTVIM_10930 (NagA) [YAF83581.1]
CE14 (1): ACTVIM_10475 (Bshb1) [YAF83494.1]
CBM34+GH13 (1): ACTVIM_03525 [YAF85295.1]
CBM34+GH13+CBM20 (1): ACTVIM_15670 [YAF84431.1]
CBM50 (7): ACTVIM_12535 (SafA) [YAF83872.1]; ACTVIM_04875 [YAF85534.1]; ACTVIM_10770 [YAF83550.1]; ACTVIM_06505 (YneA) [YAF85834.1]; ACTVIM_12750 (SpoviD) [YAF83911.1]; ACTVIM_16255 [YAF84534.1]; ACTVIM_06580 [YAF85849.1]
CBM50+CBM50+CBM50 (1): ACTVIM_06405 [YAF85817.1]
CBM50+CBM50+GH18 (1): ACTVIM_00095 [YAF84721.1]
CBM61+GH53+CBM61 (1): ACTVIM_04480 (fragment) [YAF85460.1]